MapMan bin: Coenzyme metabolism > FMN/FAD biosynthesis > FAD synthetase (RibF)
Species: Tarenaya hassleriana
Database: MapMan bin assignment (PLAZA 5.0)
Identifier: 7.10.11
Parent bin: Coenzyme metabolism > FMN/FAD biosynthesis

Genes assigned to this bin (2):
- THA.LOC104818378
- THA.LOC104800739
